Sulfur metabolism in Lelliottia amnigena
Subsystem of Lelliottia_amnigena_S32_bc32__testmultiplegenomes_RAST_fbamodel_SEED_model (TheMEMOLab/SalmonMicrobialGenomeAtlas_SMGA), a genome-scale metabolic model of Lelliottia amnigena. It holds 4 reactions and 10 genes.
The model file names no subsystems; reactions are grouped by the subsystem or pathway that their identifiers have in BiGG, VMH, KEGG or MetaCyc, so a group may be only a fragment of its pathway.

- HCN + H2S2O3 <=> H+ + Sulfite + Thiocyanate in the cytosol_0. thiosulfate:cyanide sulfurtranserase (EC 2.8.1.1), encoded by (Lelliottia_amnigena_S32_bc32__testmultiplegenomes.RAST.CDS.534 or Lelliottia_amnigena_S32_bc32__testmultiplegenomes.RAST.CDS.535) or Lelliottia_amnigena_S32_bc32__testmultiplegenomes.RAST.CDS.3092.
- 3 NADPH + 3 H+ + Sulfite => 3 H2O + 3 NADP + H2S in the cytosol_0. hydrogen-sulfide:NADP+ oxidoreductase (EC 1.8.1.2, 1.8.2.2), encoded by Lelliottia_amnigena_S32_bc32__testmultiplegenomes.RAST.CDS.3923 and (Lelliottia_amnigena_S32_bc32__testmultiplegenomes.RAST.CDS.3924 or Lelliottia_amnigena_S32_bc32__testmultiplegenomes.RAST.CDS.3926 or Lelliottia_amnigena_S32_bc32__testmultiplegenomes.RAST.CDS.3925).
- 3-phosphoadenylylsulfate + trdrd => Adenosine 3-5-bisphosphate + H+ + Sulfite + trdox in the cytosol_0. adenosine 3 5 bisphosphate sulfite oxidized thioredoxin oxidoreductase 3 phosphoadenosine 5 phosphosulfate forming (EC 1.8.4.8), encoded by Lelliottia_amnigena_S32_bc32__testmultiplegenomes.RAST.CDS.3927 or Lelliottia_amnigena_S32_bc32__testmultiplegenomes.RAST.CDS.2831.
- O2 + FMNH2 + methanesulfonate => H2O + FMN + Formaldehyde + H+ + Sulfite in the cytosol_0. FMNH2-dependent monooxygenase (methanesulfonate) (EC 1.14.14.34), encoded by Lelliottia_amnigena_S32_bc32__testmultiplegenomes.RAST.CDS.853.